Lysine metabolism in Arenibacter certesii DSM 19833
Subsystem of EMBL GEMs Arenibacter certesii DSM 19833, a genome-scale metabolic model of Arenibacter certesii DSM 19833. It holds 16 reactions and 9 genes.
The model file names no subsystems; reactions are grouped by the subsystem or pathway that their identifiers have in BiGG, VMH, KEGG or MetaCyc, so a group may be only a fragment of its pathway.

reaction | equation | compartment | EC | gene rule | PMID
Lysine oxygenase | L-Lysine + O2 => CO2 + H+ + H2O + 5-Aminopentanamide | cytosol | 1.13.12.2 | - | -
APENTAMAH | H2O + 5-Aminopentanamide => 5-Aminopentanoate + Ammonia | cytosol | 3.5.1.30 | - | -
5-aminopentanoate:2-oxoglutarate aminotransferase | 2-Oxoglutarate + 5-Aminopentanoate <=> L-Glutamate + 5-Oxopentanoate | cytosol | 2.6.1.48 | - | -
2 aminoadipate transaminase | L-Glutamate + 2 Oxoadipate <=> 2-Oxoglutarate + L 2 Aminoadipate | cytosol | 2.6.1.39 | - | -
Glutarate-semialdehyde:NAD+ oxidoreductase | H2O + NAD+ + 5-Oxopentanoate => 2 H+ + NADH + Glutarate | cytosol | 1.2.1.20 | WP_026812084.1 or WP_026812435.1 or WP_026813086.1 or WP_034235895.1 | -
Glutaryl-CoA synthetase | ATP + CoA + Glutarate => ADP + Phosphate + Glutaryl-CoA | cytosol | 6.2.1.6 | WP_026814012.1 | -
Glutaryl-CoA dehydrogenase (citosol) | FAD + H+ + Glutaryl-CoA => Crotonoyl-CoA + CO2 + FADH2 | cytosol | 1.3.99.7 | WP_026814586.1 | -
Lysine racemase | L-Lysine <=> D-Lysine | cytosol | 5.1.1.9 | - | -
D Lysinepyruvate aminotransferase | Pyruvate + D-Lysine <=> D-Alanine + 6-Amino-2-oxohexanoate | cytosol | - | - | -
PPD2CSPp spontaneous cyclization reaction | 6-Amino-2-oxohexanoate <=> H2O + Delta1-Piperideine-2-carboxylate | cytosol | - | - | -
L PipecolateNADP 2 oxidoreductase | H+ + NADPH + Delta1-Piperideine-2-carboxylate => NADP+ + L-Pipecolate | cytosol | 1.5.1.21 | - | -
L Pipecolateoxygen 1 6 oxidoreductase | O2 + L-Pipecolate => H+ + Hydrogen peroxide + 2,3,4,5-Tetrahydropyridine-2-carboxylate | cytosol | 1.5.3.7 | - | -
AAPSAS | H+ + H2O + 2,3,4,5-Tetrahydropyridine-2-carboxylate <=> L 2 Aminoadipate 6 semialdehyde | cytosol | 1.2.1.31, 1.4.1.18 | - | -
L-aminoadipate-semialdehyde dehydrogenase (NADH) | H2O + NAD+ + L 2 Aminoadipate 6 semialdehyde => 2 H+ + NADH + L 2 Aminoadipate | cytosol | 1.2.1.31 | WP_026811919.1 | -
2 Oxoadipatelipoamde 2 oxidoreductase decarboxylating and acceptor succinylating | H+ + 2 Oxoadipate + Lipoamide => CO2 + S-Glutaryldihydrolipoamide | cytosol | 1.2.4.2 | WP_026812543.1 | -
Glutaryl CoAdihydrolipoamide S succinyltransferase | CoA + S-Glutaryldihydrolipoamide => Dihydrolipoamide + Glutaryl-CoA | cytosol | 2.3.1.61 | WP_026812544.1 | -